Organism: Oryza alta
Source: MapMan bin assignment (PLAZA 5.0)

Genes assigned to this bin (2):
- GWHGAZTO037795
- GWHGAZTO086624

MapMan bin: Protein modification > glycosylation > N-linked glycosylation > complex N-glycan maturation > class-II alpha-mannosidase II
Identifier: 18.1.1.6.4
Parent bin: Protein modification > glycosylation > N-linked glycosylation > complex N-glycan maturation
